Pyruvate fermentation in Mediterraneibacter butyricigenes

Class: Fermentation. Proteins placed by automatic annotation (unreviewed entries).

Sub-pathway: formate from pyruvate
Step 1 of 1: formate C-acetyltransferase (EC 2.3.1.54). Genes: pflB_1 (KGMB01110_07660, A0A391P092), pflB_2 (KGMB01110_27130, A0A391P457)
  formate + acetyl-CoA = pyruvate + CoA [RHEA:11844]
